Pathway: Ubiquinone and other terpenoid-quinone biosynthesis - Oceanidesulfovibrio marinus
KEGG pathway dms00130
Organism: Oceanidesulfovibrio marinus (Prokaryotes > Bacteria > Thermodesulfobacteriota > Oceanidesulfovibrio)
Genes are placed on KEGG's reference pathway by orthology. The organism may not use every step.
Class: Metabolism > Metabolism of cofactors and vitamins

Menaquinone biosynthesis, futalosine pathway (module M00930, partly present)
1. Chorismate => 3-[(1-Carboxyvinyl)oxy]benzoate. Chorismate <=> 3-[(1-Carboxyvinyl)oxy]benzoate + H2O (R10666, EC 4.2.1.151). Catalysed by chorismate dehydratase: E8L03_14095.
2. 3-[(1-Carboxyvinyl)oxy]benzoate => 6-Amino-6-deoxyfutalosine. S-Adenosyl-L-methionine + 3-[(1-Carboxyvinyl)oxy]benzoate + H2O <=> 6-Amino-6-deoxyfutalosine + L-Methionine + HCO3- (R10667, EC 2.5.1.120). Catalysed by aminodeoxyfutalosine synthase: mqnE (E8L03_14105).
3. 6-Amino-6-deoxyfutalosine => Futalosine. Reaction R10695. No gene is listed for this step.
4. Futalosine => Dehypoxanthine futalosine. Futalosine + H2O <=> Dehypoxanthine futalosine + Hypoxanthine (R08587, EC 3.2.2.26). Catalysed by futalosine hydrolase: mqnB (E8L03_10275).
5. Dehypoxanthine futalosine => Cyclic dehypoxanthine futalosine. Dehypoxanthine futalosine + S-Adenosyl-L-methionine <=> Cyclic dehypoxanthine futalosine + 5'-Deoxyadenosine + L-Methionine (R08588, EC 1.21.98.1). Catalysed by cyclic dehypoxanthinyl futalosine synthase: mqnC (E8L03_14100).
6. Cyclic dehypoxanthine futalosine => 1,4-Dihydroxy-6-naphthoate. Cyclic dehypoxanthine futalosine <=> 1,4-Dihydroxy-6-naphthoate + Glycerone (R08589, EC 4.1.99.29). Catalysed by 5,8-dihydroxy-2-naphthoate synthase: E8L03_14115.

Further reactions
  4-Hydroxybenzoate + all-trans-Polyprenyl diphosphate => 4-Hydroxy-3-polyprenylbenzoate. all-trans-Polyprenyl diphosphate + 4-Hydroxybenzoate <=> 4-Hydroxy-3-polyprenylbenzoate + Diphosphate (R05000, EC 2.5.1.39). Catalysed by 4-hydroxybenzoate polyprenyltransferase: E8L03_08425.
  2-Methoxy-6-all-trans-polyprenyl-1,4-benzoquinol => 5-Methoxy-2-methyl-3-(all-trans-polyprenyl)benzene-1,4-diol. S-Adenosyl-L-methionine + 2-Methoxy-6-all-trans-polyprenyl-1,4-benzoquinol <=> S-Adenosyl-L-homocysteine + 5-Methoxy-2-methyl-3-(all-trans-polyprenyl)benzene-1,4-diol (R09737, EC 2.1.1.201). Catalysed by demethylmenaquinone methyltransferase / 2-methoxy-6-polyprenyl-1,4-benzoquinol methylase: E8L03_10290.
  1,4-Dihydroxy-2-naphthoate + all-trans-Polyprenyl diphosphate => Demethylmenaquinol. all-trans-Polyprenyl diphosphate + 1,4-Dihydroxy-2-naphthoate <=> Demethylmenaquinol + Diphosphate + CO2 (R10757, EC 2.5.1.74). Catalysed by 1,4-dihydroxy-2-naphthoate polyprenyltransferase: E8L03_17470.
  Demethylmenaquinol => Menaquinol. Demethylmenaquinol + S-Adenosyl-L-methionine <=> Menaquinol + S-Adenosyl-L-homocysteine (R09736, EC 2.1.1.163). Catalysed by demethylmenaquinone methyltransferase / 2-methoxy-6-polyprenyl-1,4-benzoquinol methylase: E8L03_10290.
  4-Hydroxy-3-polyprenylbenzoate => 2-Polyprenylphenol. 2-Polyprenylphenol + CO2 <=> 4-Hydroxy-3-polyprenylbenzoate (R04985, EC 4.1.1.98). Catalysed by 4-hydroxy-3-polyprenylbenzoate decarboxylase: E8L03_19460; flavin prenyltransferase: E8L03_19455.
  Phylloquinone => Phylloquinol. Phylloquinone + NADH + H+ <=> Phylloquinol + NAD+ (R03816, EC 1.6.5.2). Catalysed by NAD(P)H dehydrogenase (quinone): E8L03_19805; NAD(P)H dehydrogenase (quinone): wrbA (E8L03_05100); NAD(P)H dehydrogenase (quinone): E8L03_11170.
  Menaquinone => Menaquinol. Menaquinone + H+ + NADH <=> Menaquinol + NAD+ (R02964, EC 1.6.5.2). Catalysed by NAD(P)H dehydrogenase (quinone): E8L03_19805; NAD(P)H dehydrogenase (quinone): wrbA; NAD(P)H dehydrogenase (quinone): E8L03_11170.
  2-Polyprenyl-6-methoxy-1,4-benzoquinone + S-Adenosyl-L-methionine <=> 2-Polyprenyl-3-methyl-6-methoxy-1,4-benzoquinone + S-Adenosyl-L-homocysteine (R08774). Catalysed by demethylmenaquinone methyltransferase / 2-methoxy-6-polyprenyl-1,4-benzoquinol methylase: E8L03_10290.
